# Protein biosynthesis > translation initiation > Pre-Initiation Complex (PIC) module > eIF2 Met-tRNA binding factor activity > eIF2-GDP recycling complex (eIF2B) > component eIF2B-delta

Organism: Lotus japonicus
Source: MapMan bin assignment (PLAZA 5.0)

Genes assigned to this bin (3):
- Lj1g0020022
- Lj2g0001107
- Lj4g0016406

Identifier: 17.4.1.2.3.4
Parent bin: Protein biosynthesis > translation initiation > Pre-Initiation Complex (PIC) module > eIF2 Met-tRNA binding factor activity > eIF2-GDP recycling complex (eIF2B)
